One subsystem of EMBL GEMs Actinomyces hordeovulneris DSM 20732, a genome-scale metabolic model of Actinomyces hordeovulneris DSM 20732: 9 reactions.
The model file names no subsystems; reactions are grouped by the subsystem or pathway that their identifiers have in BiGG, VMH, KEGG or MetaCyc, so a group may be only a fragment of its pathway.

reaction | equation | compartment | EC | gene rule | PMID
FASm220 | 3 H+ + (S)-Methylmalonyl-CoA + 2 NADPH + Arachidic acid → CO2 + CoA + H2O + 2 NADP+ + Methyl behenic acid | cytosol | - | - | -
FASm240 | 3 H+ + (S)-Methylmalonyl-CoA + 2 NADPH + Methyl behenic acid → CO2 + CoA + H2O + 2 NADP+ + Dimethyl lignoceric acid | cytosol | - | - | -
FASm260 | 3 H+ + (S)-Methylmalonyl-CoA + 2 NADPH + Dimethyl lignoceric acid → CO2 + CoA + H2O + 2 NADP+ + Tri-methyl hexacosanoate | cytosol | - | - | -
FASm280 | 3 H+ + (S)-Methylmalonyl-CoA + 2 NADPH + Tri-methyl hexacosanoate → CO2 + CoA + H2O + 2 NADP+ + Tetra-methyl octacosanoate | cytosol | - | - | -
PDIMAS | 2 H+ + 2 Tetra-methyl octacosanoate + Phthiocerol A → 2 H2O + Phthiocerol dimycocerosate A (Mtb) | cytosol | - | - | -
PREPTHS | 14 H+ + 2 Malonyl-CoA + 2 (S)-Methylmalonyl-CoA + 10 NADPH + Eicosanoyl-ACP (n-C20:0) → 2 CO2 + 4 CoA + 5 H2O + 10 NADP+ + Phthiocerol precursor bound ACP | cytosol | - | - | -
PREPHACPH | H2O + Phthiocerol precursor bound ACP → Acyl carrier protein + H+ + Phthiocerol precursor | cytosol | - | - | -
PHTHDLS | H+ + Phthiocerol precursor → CO2 + Phthiodolone | cytosol | - | - | -
PHTHS | S-Adenosyl-L-methionine + NADPH + Phthiodolone → S-Adenosyl-L-homocysteine + NADP+ + Phthiocerol A | cytosol | - | - | -

Subsystem: Membrane Metabolism